Phenylalanine metabolism - Wansuia hejianensis
KEGG pathway whj00360
Organism: Wansuia hejianensis (Prokaryotes > Bacteria > Clostridia > Wansuia)
Derived from the reference map by orthology, which does not show that the pathway is active here.
Class: Metabolism > Amino acid metabolism

## Reactions
- 4-Hydroxy-2-oxopentanoate => Acetaldehyde. Acetaldehyde + Pyruvate <=> 4-Hydroxy-2-oxopentanoate (R00750, EC 4.1.3.39). Catalysed by 4-hydroxy 2-oxovalerate aldolase: H9Q79_00330, H9Q79_07650, H9Q79_08190.
- (3S)-3-Hydroxyadipyl-CoA => 3-Oxoadipyl-CoA. (3S)-3-Hydroxyadipyl-CoA + NAD+ <=> 3-Oxoadipyl-CoA + NADH + H+ (R06941, EC 1.1.1.157). Catalysed by 3-hydroxybutyryl-CoA dehydrogenase: H9Q79_05285.
- Phenylacetyl-CoA => Phenylacetic acid. Phenylacetyl-CoA + H2O <=> Phenylacetic acid + CoA (R09840, EC 3.1.2.-). Catalysed by acyl-CoA thioesterase: H9Q79_11325.
- Phenylpyruvate <=> L-Phenylalanine. L-Phenylalanine + 2-Oxoglutarate <=> Phenylpyruvate + L-Glutamate (R00694, EC 2.6.1.1, 2.6.1.9). Catalysed by aspartate aminotransferase: H9Q79_03375, H9Q79_12495; histidinol-phosphate aminotransferase: H9Q79_07420, H9Q79_15180; aspartate aminotransferase: H9Q79_15495.
- Phenylethyl alcohol <=> Phenylacetaldehyde. Phenylethyl alcohol + NAD+ <=> Phenylacetaldehyde + NADH + H+ (R02611, EC 1.1.1.90). Catalysed by aryl-alcohol dehydrogenase: H9Q79_14540.
